Fatty acid biosynthesis in Cedecea neteri

Class: Lipid metabolism. Proteins placed by automatic annotation (unreviewed entries).

Member: enoyl-[acyl-carrier-protein] reductase (NADH) (EC 1.3.1.9). Genes: JT31_00220 (A0A089PS12)
  a 2,3-saturated acyl-[ACP] + NAD(+) = a (2E)-enoyl-[ACP] + NADH + H(+) [RHEA:10240]
Member: beta-ketoacyl-[acyl-carrier-protein] synthase III (EC 2.3.1.180). Genes: fabH (JT31_04315, A0A089Q041)
  malonyl-[ACP] + acetyl-CoA + H(+) = 3-oxobutanoyl-[ACP] + CO2 + CoA [RHEA:12080]
Member: 3-hydroxyacyl-[acyl-carrier-protein] dehydratase (EC 4.2.1.59); trans-2-decenoyl-[acyl-carrier-protein] isomerase (EC 5.3.3.14). Genes: fabA (JT31_04970, A0A089PVD3)
  a (3R)-hydroxyacyl-[ACP] = a (2E)-enoyl-[ACP] + H2O [RHEA:13097]
  (3R)-hydroxydecanoyl-[ACP] = (2E)-decenoyl-[ACP] + H2O [RHEA:41860]
  (2E)-decenoyl-[ACP] = (3Z)-decenoyl-[ACP] [RHEA:23568]
Member: 3-oxoacyl-[acyl-carrier-protein] reductase (EC 1.1.1.100). Genes: fabG (JT31_04305, A0A089PU14)
  a (3R)-hydroxyacyl-[ACP] + NADP(+) = a 3-oxoacyl-[ACP] + NADPH + H(+) [RHEA:17397]
Member: beta-ketoacyl-[acyl-carrier-protein] synthase I (EC 2.3.1.41). Genes: JT31_19250 (A0A089RJN3)
  a fatty acyl-[ACP] + malonyl-[ACP] + H(+) = a 3-oxoacyl-[ACP] + holo-[ACP] + CO2 [RHEA:22836]
  (3Z)-decenoyl-[ACP] + malonyl-[ACP] + H(+) = 3-oxo-(5Z)-dodecenoyl-[ACP] + holo-[ACP] + CO2 [RHEA:54940]
Member: beta-ketoacyl-[acyl-carrier-protein] synthase I (EC 2.3.1.41); beta-ketoacyl-[acyl-carrier-protein] synthase II (EC 2.3.1.179). Genes: JT31_04295 (A0A089RB92)
  a fatty acyl-[ACP] + malonyl-[ACP] + H(+) = a 3-oxoacyl-[ACP] + holo-[ACP] + CO2 [RHEA:22836]
  (9Z)-hexadecenoyl-[ACP] + malonyl-[ACP] + H(+) = 3-oxo-(11Z)-octadecenoyl-[ACP] + holo-[ACP] + CO2 [RHEA:55040]
Member: [acyl-carrier-protein] S-malonyltransferase (EC 2.3.1.39). Genes: JT31_04310 (A0A089PV40), JT31_10365 (A0A089PY74)
  holo-[ACP] + malonyl-CoA = malonyl-[ACP] + CoA [RHEA:41792]
Other members. Genes: JT31_06745 (A0A089PVE7), JT31_06730 (A0A089Q1C1), acpP (JT31_06685, A0A089RCL3), JT31_14510 (A0A089UFE5), acpP (JT31_04300, A0A089UFT7)
